Neisseria gonorrhoeae 32867
===========================

Carbohydrate-active enzymes of this genome, by CAZy family (locus or protein name [GenBank protein]).
Taxonomy ID: 485
Lineage: cellular organisms; Bacteria; Pseudomonadati; Pseudomonadota; Betaproteobacteria; Neisseriales; Neisseriaceae; Neisseria
Glycoside Hydrolases (GH) in 8 proteins; GlycosylTransferases (GT) in 21 proteins; Carbohydrate Esterases (CE) in 1 proteins; Carbohydrate-Binding Modules (CBM) in 3 proteins

GH3
  ASO12_00720 [ANJ47119.1]
GH23
  ASO12_11795 [ANJ48945.1]
  ASO12_02980 [ANJ47502.1]
GH23+CBM50+CBM50
  ASO12_05505 [ANJ47914.1]
GH102
  ASO12_11380 [ANJ48875.1]
GH103
  ASO12_05415 [ANJ47897.1]
GH104
  ASO12_04435 [ANJ47732.1]
GHnc
  ASO12_09500 [ANJ48574.1]
GT2
  ASO12_11890 (fragment) [ANJ48963.1]
  ASO12_01100 [ANJ49014.1]
  ASO12_07330 [ANJ48211.1]
  ASO12_11910 (fragment) [ANJ48967.1]
  ASO12_11905 (fragment) [ANJ48966.1]
GT4
  ASO12_02230 (fragment) [ANJ47378.1]
  ASO12_02225 (fragment) [ANJ47377.1]
  ASO12_02220 (fragment) [ANJ47376.1]
  ASO12_07335 [ANJ48212.1]
GT8
  ASO12_11900 [ANJ48965.1]
GT9
  ASO12_10720 [ANJ48770.1]
  ASO12_03240 [ANJ47537.1]
GT19
  ASO12_09840 [ANJ48623.1]
GT25
  ASO12_11895 [ANJ48964.1]
  ASO12_11915 [ANJ48968.1]
GT28
  ASO12_08310 [ANJ48373.1]
GT30
  ASO12_10620 [ANJ48753.1]
GT51
  ASO12_00530 [ANJ47089.1]
  ASO12_08680 [ANJ48434.1]
GT52
  ASO12_02695 [ANJ47461.1]
GT119
  ASO12_08315 [ANJ49141.1]
CE11
  ASO12_11455 [ANJ48886.1]
CBM50
  ASO12_02865 [ANJ49035.1]
  ASO12_10360 [ANJ49173.1]